Organism: Billgrantia pellis. Proteins placed by automatic annotation (unreviewed entries).

Sub-pathway: L-serine from 3-phospho-D-glycerate
Step 1 of 3: phosphoglycerate dehydrogenase (EC 1.1.1.95); 2-oxoglutarate reductase (EC 1.1.1.399). Genes: serA (F0A17_17435, A0A7V7FWM1)
  (2R)-3-phosphoglycerate + NAD(+) = 3-phosphooxypyruvate + NADH + H(+) [RHEA:12641]
  (R)-2-hydroxyglutarate + NAD(+) = 2-oxoglutarate + NADH + H(+) [RHEA:49612]
Step 2 of 3: phosphoserine transaminase (EC 2.6.1.52). Genes: serC (F0A17_02640, A0A7V7G323)
  O-phospho-L-serine + 2-oxoglutarate = 3-phosphooxypyruvate + L-glutamate [RHEA:14329]
  4-(phosphooxy)-L-threonine + 2-oxoglutarate = (R)-3-hydroxy-2-oxo-4-phosphooxybutanoate + L-glutamate [RHEA:16573]
Step 3 of 3: phosphoserine phosphatase (EC 3.1.3.3). Genes: serB (F0A17_06445, A0A7V7G136)
  O-phospho-D-serine + H2O = D-serine + phosphate [RHEA:24873]
  O-phospho-L-serine + H2O = L-serine + phosphate [RHEA:21208]

Pathway: L-serine biosynthesis (amino-acid biosynthesis) in Billgrantia pellis.
